Lipopolysaccharide biosynthesis - Rickettsia amblyommatis Ac37
KEGG pathway rab00540
Organism: Rickettsia amblyommatis Ac37 (Prokaryotes > Bacteria > Alphaproteobacteria > Rickettsia)
Projected from a reference pathway through KEGG orthologs, so not all of it need apply to this organism.
Class: Metabolism > Glycan biosynthesis and metabolism

Lipopolysaccharide (LPS) is the major component of the outer membrane of Gram-negative bacteria consisting of three domains: a hydrophobic anchor called lipid A, a non-repeating core oligosaccharide (OS) and a repetitive glycan polymer called O-antigen or O-polysaccharide (O-PS). The enzymes for the biosynthesis of lipid A are well conserved among Gram-negative bacterial species. The core OS connecting lipid A with O-antigen is divided into inner and outer parts. Five core types, K-12 and R1-R4, are identified in Escherichia coli, with the common inner part composed of Kdo (ketodeoxyoctulosonic acid) and Hep (heptose) residues and the outer part made of various sugar residues. O-antigen is the most variable part used for serotyping of pathogenic Escherichia coli, where about 170 types are known. All three domains are involved in toxicity, pathogenicity, antimicrobial resistance and other activities.

KDO2-lipid A biosynthesis, Raetz pathway, LpxL-LpxM type (module M00060, partly present)
1) UDP-N-acetyl-alpha-D-glucosamine => UDP-3-O-(3-hydroxytetradecanoyl)-N-acetylglucosamine. (3R)-3-Hydroxytetradecanoyl-[acyl-carrier protein] + UDP-N-acetyl-alpha-D-glucosamine <=> Acyl-carrier protein + UDP-3-O-(3-hydroxytetradecanoyl)-N-acetylglucosamine (R04567, EC 2.3.1.129). Catalysed by UDP-N-acetylglucosamine acyltransferase: AL573_00505.
2) UDP-3-O-(3-hydroxytetradecanoyl)-N-acetylglucosamine => UDP-3-O-(3-hydroxytetradecanoyl)-D-glucosamine. UDP-3-O-(3-hydroxytetradecanoyl)-N-acetylglucosamine + H2O <=> UDP-3-O-(3-hydroxytetradecanoyl)-D-glucosamine + Acetate (R04587, EC 3.5.1.108). Catalysed by UDP-3-O-[3-hydroxymyristoyl] N-acetylglucosamine deacetylase: AL573_02230.
3) UDP-3-O-(3-hydroxytetradecanoyl)-D-glucosamine => UDP-2,3-bis(3-hydroxytetradecanoyl)glucosamine. UDP-3-O-(3-hydroxytetradecanoyl)-D-glucosamine + (3R)-3-Hydroxytetradecanoyl-[acyl-carrier protein] <=> UDP-2,3-bis(3-hydroxytetradecanoyl)glucosamine + Acyl-carrier protein (R04550, EC 2.3.1.191). Catalysed by UDP-3-O-[3-hydroxymyristoyl] glucosamine N-acyltransferase: AL573_00515.
4) UDP-2,3-bis(3-hydroxytetradecanoyl)glucosamine => Lipid X. UDP-2,3-bis(3-hydroxytetradecanoyl)glucosamine + H2O <=> UMP + Lipid X (R04549, EC 3.6.1.54). Catalysed by UDP-2,3-diacylglucosamine hydrolase: AL573_06480.
5) UDP-2,3-bis(3-hydroxytetradecanoyl)glucosamine + Lipid X => Lipid A disaccharide. UDP-2,3-bis(3-hydroxytetradecanoyl)glucosamine + Lipid X <=> UDP + Lipid A disaccharide (R04606, EC 2.4.1.182). Catalysed by lipid-A-disaccharide synthase: AL573_02790.
6) Lipid A disaccharide => 2,3,2'3'-Tetrakis(3-hydroxytetradecanoyl)-D-glucosaminyl-1,6-beta-D-glucosamine 1,4'-bisphosphate. ATP + Lipid A disaccharide <=> ADP + 2,3,2'3'-Tetrakis(3-hydroxytetradecanoyl)-D-glucosaminyl-1,6-beta-D-glucosamine 1,4'-bisphosphate (R04657, EC 2.7.1.130). Catalysed by tetraacyldisaccharide 4'-kinase: AL573_06410.
7) 2,3,2'3'-Tetrakis(3-hydroxytetradecanoyl)-D-glucosaminyl-1,6-beta-D-glucosamine 1,4'-bisphosphate => 3-Deoxy-D-manno-octulosonyl-lipid IV(A). 2,3,2'3'-Tetrakis(3-hydroxytetradecanoyl)-D-glucosaminyl-1,6-beta-D-glucosamine 1,4'-bisphosphate + CMP-3-deoxy-D-manno-octulosonate <=> 3-Deoxy-D-manno-octulosonyl-lipid IV(A) + CMP (R04658, EC 2.4.99.12). Catalysed by 3-deoxy-D-manno-octulosonic-acid transferase: AL573_01145.
8) 3-Deoxy-D-manno-octulosonyl-lipid IV(A) => KDO2-lipid IVA. 3-Deoxy-D-manno-octulosonyl-lipid IV(A) + CMP-3-deoxy-D-manno-octulosonate <=> KDO2-lipid IVA + CMP (R05074, EC 2.4.99.13). Catalysed by 3-deoxy-D-manno-octulosonic-acid transferase: AL573_01145.
9) KDO2-lipid IVA => Lauroyl-KDO2-lipid IV(A). Dodecanoyl-[acyl-carrier protein] + KDO2-lipid IVA <=> Lauroyl-KDO2-lipid IV(A) + Acyl-carrier protein (R05146, EC 2.3.1.241). Catalysed by Kdo2-lipid IVA lauroyltransferase/acyltransferase: AL573_06405.
10) Lauroyl-KDO2-lipid IV(A) => KDO2-lipid A. Reaction R05075. No gene is listed for this step.

Further reactions
D-Arabinose 5-phosphate => 3-Deoxy-D-manno-octulosonate 8-phosphate. 3-Deoxy-D-manno-octulosonate 8-phosphate + Orthophosphate <=> Phosphoenolpyruvate + D-Arabinose 5-phosphate + H2O (R03254, EC 2.5.1.55). Catalysed by 2-dehydro-3-deoxyphosphooctonate aldolase (KDO 8-P synthase): AL573_00960.
3-Deoxy-D-manno-octulosonate => CMP-3-deoxy-D-manno-octulosonate. CTP + 3-Deoxy-D-manno-octulosonate <=> Diphosphate + CMP-3-deoxy-D-manno-octulosonate (R03351, EC 2.7.7.38). Catalysed by 3-deoxy-manno-octulosonate cytidylyltransferase (CMP-KDO synthetase): AL573_03240.
Octadecanoyl-[acyl-carrier protein] + H. pylori KDO2-lipid IVA <=> Stearoyl-KDO2-lipid IVA + Acyl-carrier protein (R12193, EC 2.3.1.-). Catalysed by Kdo2-lipid IVA lauroyltransferase/acyltransferase: AL573_06405.
D-Arabinose 5-phosphate <=> D-Ribulose 5-phosphate (R01530, EC 5.3.1.13). Catalysed by arabinose-5-phosphate isomerase: AL573_03885.
3-Deoxy-D-manno-octulosonyl-lipid IV(A) + CMP-3-deoxy-D-manno-octulosonate <=> Di[3-deoxy-D-manno-octulosonyl]-lipid IV(A) + CMP (R06285, EC 2.4.99.13). Catalysed by 3-deoxy-D-manno-octulosonic-acid transferase: AL573_01145.
